Organism: Sclerotinia trifoliorum. Proteins placed by automatic annotation (unreviewed entries).

Sub-pathway: (R)-pantoate from 3-methyl-2-oxobutanoate
Step 1 of 2: 3-methyl-2-oxobutanoate hydroxymethyltransferase (EC 2.1.2.11). Genes: SCLTRI_LOCUS9166 (A0A8H2ZST3)
  (6R)-5,10-methylene-5,6,7,8-tetrahydrofolate + 3-methyl-2-oxobutanoate + H2O = 2-dehydropantoate + (6S)-5,6,7,8-tetrahydrofolate [RHEA:11824]

Sub-pathway: (R)-pantothenate from (R)-pantoate and beta-alanine
Step 1 of 1: pantoate--beta-alanine ligase (AMP-forming) (EC 6.3.2.1). Genes: SCLTRI_LOCUS2429 (A0A8H2VQA4), SCLTRI_LOCUS8238 (A0A8H2W150), SCLTRI_LOCUS8242 (A0A8H2ZTF8)
  (R)-pantoate + beta-alanine + ATP = (R)-pantothenate + AMP + diphosphate + H(+) [RHEA:10912]

Pathway: (R)-pantothenate biosynthesis (cofactor biosynthesis) in Sclerotinia trifoliorum.
